Gut microbiome atlas model msp_0588: Aminoacyl-tRNA biosynthesis
Organism: unclassified Ruminococcaceae (metagenomic species pangenome msp_0588)
17 reactions.
The model file names no subsystems; reactions are grouped by the subsystem or pathway that their identifiers have in BiGG, VMH, KEGG or MetaCyc, so a group may be only a fragment of its pathway.

- ATP + H+ + L-Tyrosine + tRNA(Tyr) => PPi + AMP + L-Tyrosyl-tRNA(Tyr) in the cytosol. L-Tyrosine:tRNA(Tyr) ligase (AMP-forming) (EC 6.1.1.1), no gene assigned.
- ATP + L-Alanine + H+ + tRNA(Ala) => PPi + AMP + L-Alanyl-tRNA in the cytosol. L-Alanine:tRNA(Ala) ligase (AMP-forming) (EC 6.1.1.7), no gene assigned.
- ATP + H+ + L-Asparagine + tRNA(Asn) => PPi + AMP + Asn-tRNA(Asn) in the cytosol. L-Asparagine:tRNA(Asn) ligase (AMP-forming) (EC 6.1.1.22), no gene assigned.
- ATP + H+ + L-Cysteine + tRNA(Cys) => PPi + AMP + L-Cysteinyl-tRNA(Cys) in the cytosol. L-Cysteine:tRNA(Cys) ligase (AMP-forming) (EC 6.1.1.16), no gene assigned.
- ATP + L-Glutamine + H+ + tRNA(Gln) => PPi + AMP + Gln-tRNA(Gln) in the cytosol. L-Glutamine:tRNA(Gln) ligase (AMP-forming) (EC 6.1.1.18), no gene assigned.
- ATP + Glycine + H+ + tRNA(Gly) => PPi + AMP + Glycyl-tRNA(Gly) in the cytosol. Glycine:tRNA(Gly) ligase (AMP-forming) (EC 6.1.1.14), no gene assigned.
- ATP + H+ + L-Histidine + tRNA(His) => PPi + AMP + L-Histidyl-tRNA(His) in the cytosol. L-Histidine:tRNA(His) ligase (AMP-forming) (EC 6.1.1.21), no gene assigned.
- ATP + H+ + L-Isoleucine + tRNA(Ile) => PPi + AMP + L-Isoleucyl-tRNA(Ile) in the cytosol. L-Isoleucine:tRNA(Ile) ligase (AMP-forming) (EC 6.1.1.5), no gene assigned.
- ATP + H+ + L-Leucine + tRNA(Leu) => PPi + AMP + L-Leucyl-tRNA in the cytosol. L-Leucine:tRNA(Leu) ligase (AMP-forming) (EC 6.1.1.4), no gene assigned.
- ATP + L-Methionine + H+ + tRNA(Met) => PPi + AMP + L-Methionyl-tRNA in the cytosol. L-Methionine:tRNAMet ligase (AMP-forming) (EC 6.1.1.10), no gene assigned.
- ATP + L-Phenylalanine + H+ + tRNA(Phe) => PPi + AMP + L-Phenylalanyl-tRNA(Phe) in the cytosol. L-Phenylalanine:tRNA(Ala) ligase (AMP-forming) (EC 6.1.1.20), no gene assigned.
- ATP + H+ + L-Proline + tRNA(Pro) => PPi + AMP + L-Prolyl-tRNA(Pro) in the cytosol. L-Proline:tRNA(Pro) ligase (AMP-forming) (EC 6.1.1.15), no gene assigned.
- ATP + L-Serine + tRNA(Ser) => PPi + AMP + L-Seryl-tRNA(Ser) in the cytosol. L-Serine:tRNA(Ser) ligase (AMP-forming) (EC 6.1.1.11), no gene assigned.
- ATP + L-Threonine + tRNA(Thr) => PPi + AMP + L-Threonyl-tRNA(Thr) in the cytosol. L-Threonine:tRNA(Thr) ligase (AMP-forming) (EC 6.1.1.3), no gene assigned.
- ATP + L-Tryptophan + H+ + tRNA(Trp) => PPi + AMP + L-Tryptophanyl-tRNA(Trp) in the cytosol. L-Tryptophan -tRNA(Trp) ligase (AMP-forming) (EC 6.1.1.2), no gene assigned.
- ATP + H+ + L-Valine + tRNA(Val) => PPi + AMP + L-Valyl-tRNA(Val) in the cytosol. L-Valine:tRNAVal ligase (AMP-forming) (EC 6.1.1.9), no gene assigned.
- ATP + L-Aspartate + H+ + tRNA(Asp) => PPi + AMP + L-Aspartyl-tRNA(Asp) in the cytosol. L-Aspartate:tRNA(Asp) ligase (AMP-forming) (EC 6.1.1.12, 6.1.1.23), no gene assigned.